Organism: Micromonospora arborensis. Proteins placed by automatic annotation (unreviewed entries).

Other members. Genes: pafA (C7C45_29110, A0A318NFI9)

Pathway: protein pupylation (protein modification) in Micromonospora arborensis.
